Protein biosynthesis > ribosome biogenesis > large ribosomal subunit (LSU) > LSU proteome > component RPL10
Setaria viridis, MapMan bin assignment (PLAZA 5.0)

Identifier: 17.1.2.1.9
Parent bin: Protein biosynthesis > ribosome biogenesis > large ribosomal subunit (LSU) > LSU proteome

Genes assigned to this bin (4):
LOC117833632 LOC117846469 LOC117848379 LOC117864055
